Organism: Flavobacterium laiguense. Proteins placed by automatic annotation (unreviewed entries).

Sub-pathway: FMN from riboflavin (ATP route)
Step 1 of 1: riboflavin kinase (EC 2.7.1.26); FAD synthase (EC 2.7.7.2). Genes: DB891_02700 (A0A2U1K2U0)
  riboflavin + ATP = FMN + ADP + H(+) [RHEA:14357]
  FMN + ATP + H(+) = FAD + diphosphate [RHEA:17237]

Pathway: FMN biosynthesis (cofactor biosynthesis) in Flavobacterium laiguense.
